7,8-dihydroneopterin triphosphate biosynthesis in Heterostelium album PN500

Class: Cofactor biosynthesis. Proteins placed by automatic annotation (unreviewed entries).

Other members. Genes: gchA (PPL_08970, D3BK89)
